FMN biosynthesis in Oceaniradius stylonematis

Class: Cofactor biosynthesis. Proteins placed by automatic annotation (unreviewed entries).

Sub-pathway: FMN from riboflavin (ATP route)
Step 1 of 1: riboflavin kinase (EC 2.7.1.26); FAD synthase (EC 2.7.7.2). Genes: DEM25_003850 (A0A3A8AD65)
  riboflavin + ATP = FMN + ADP + H(+) [RHEA:14357]
  FMN + ATP + H(+) = FAD + diphosphate [RHEA:17237]
